Flagellar assembly - Shewanella psychropiezotolerans
KEGG pathway spsh02040
Organism: Shewanella psychropiezotolerans (Prokaryotes > Bacteria > other Gammaproteobacteria > Shewanella)
Projected from a reference pathway through KEGG orthologs, so not all of it need apply to this organism.
Only part of this genome's gene assignments is listed here.
Class: Cellular Processes > Cell motility

## Genes
  flgA (FM037_00380): flagellar basal body P-ring formation protein FlgA [K02386]
  flgA (FM037_09620): flagellar basal body P-ring formation protein FlgA [K02386]
  FM037_00375: flagellar basal body rod protein FlgB [K02387]
  flgB (FM037_09635): flagellar basal body rod protein FlgB [K02387]
  flgC (FM037_00370): flagellar basal body rod protein FlgC [K02388]
  flgC (FM037_09640): flagellar basal body rod protein FlgC [K02388]
  FM037_00365: flagellar biosynthesis protein FlgD [K02389]
  flgD (FM037_09645): flagellar hook assembly protein FlgD [K02389]
  flaE (FM037_00360): flagellar basal body protein FlaE [K02390]
  flgE (FM037_09655): flagellar hook protein FlgE [K02390]
  FM037_00355: flagellar basal body rod protein FlgF [K02391]
  flgF (FM037_09660): flagellar basal-body rod protein FlgF [K02391]
  flgG (FM037_00350): flagellar basal-body rod protein FlgG [K02392]
  flgG (FM037_09665): flagellar basal-body rod protein FlgG [K02392]
  flgH (FM037_00345): flagellar basal body L-ring protein FlgH [K02393]
  flgH (FM037_09670): flagellar basal body L-ring protein FlgH [K02393]
  FM037_00340: flagellar basal body P-ring protein FlgI [K02394]
  FM037_09675: flagellar basal body P-ring protein FlgI [K02394]
  FM037_00335: peptidoglycan hydrolase [K02395]
  flgJ (FM037_09680): flagellar assembly peptidoglycan hydrolase FlgJ [K02395]
  flgK (FM037_00330): flagellar hook-associated protein FlgK [K02396]
  flgK (FM037_09685): flagellar hook-associated protein FlgK [K02396]
  flgL (FM037_00325): flagellar hook-associated protein 3 [K02397]
  flgL (FM037_09690): flagellar hook-associated protein FlgL [K02397]
  flgM (FM037_00385): flagellar biosynthesis anti-sigma factor FlgM [K02398]
  flgM (FM037_09615): flagellar biosynthesis anti-sigma factor FlgM [K02398]
  FM037_00390: flagellar protein FlgN [K02399]
  FM037_09610: flagellar protein FlgN [K02399]
  flhA (FM037_00465): flagellar biosynthesis protein FlhA [K02400]
  flhA (FM037_09815): flagellar biosynthesis protein FlhA [K02400]
  flhB (FM037_00460): flagellar biosynthesis protein FlhB [K02401]
  flhB (FM037_09810): flagellar biosynthesis protein FlhB [K02401]
  FM037_00280: RNA polymerase sigma factor FliA [K02405]
  FM037_09830: RNA polymerase sigma factor FliA [K02405]
  FM037_00310: Lateral flagellin [K02406]
  FM037_09695: flagellin FliC [K02406]
  FM037_09700: flagellin FliC [K02406]
  FM037_12780: flagellin [K02406]
  FM037_00305: flagellar hook protein FliD [K02407]
  FM037_09710: flagellar hook protein FliD [K02407]
  fliE (FM037_00420): flagellar hook-basal body complex protein FliE [K02408]
  fliE (FM037_09740): flagellar hook-basal body complex protein FliE [K02408]
  fliF (FM037_00415): flagellar M-ring protein FliF [K02409]
  fliF (FM037_09745): flagellar basal body M-ring protein FliF [K02409]
  FM037_00410: flagellar motor switch protein FliG [K02410]
  fliG (FM037_09750): flagellar motor switch protein FliG [K02410]
  FM037_00405: flagellar assembly protein H [K02411]
  fliH (FM037_09755): flagellar assembly protein FliH [K02411]
  fliI (FM037_00400): flagellar protein export ATPase FliI [K02412; EC 7.4.2.8]
  fliI (FM037_09760): flagellar protein export ATPase FliI [K02412; EC 7.4.2.8]
  fliJ (FM037_09765): flagellar export protein FliJ [K02413]
  FM037_00290: hypothetical protein [K02414]
  FM037_09770: flagellar hook-length control protein FliK [K02414]
  FM037_00285: flagellar basal body-associated FliL family protein [K02415]
  fliL (FM037_09775): flagellar basal body-associated protein FliL [K02415]
  fliL (FM037_27480): flagellar basal body-associated protein FliL [K02415]
  fliM (FM037_09780): flagellar motor switch protein FliM [K02416]
  fliN (FM037_00440): flagellar motor switch protein FliN [K02417]
  fliN (FM037_09785): flagellar motor switch protein FliN [K02417]
  fliO (FM037_09790): flagellar biosynthetic protein FliO [K02418]
  fliP (FM037_00445): flagellar type III secretion system pore protein FliP [K02419]
  fliP (FM037_09795): flagellar type III secretion system pore protein FliP [K02419]
  FM037_00450: flagellar biosynthetic protein FliQ [K02420]
  fliQ (FM037_09800): flagellar biosynthesis protein FliQ [K02420]
  fliR (FM037_00455): flagellar biosynthetic protein FliR [K02421]
  fliR (FM037_09805): flagellar type III secretion system protein FliR [K02421]
  fliS (FM037_00300): flagellar export chaperone FliS [K02422]
  fliS (FM037_09720): flagellar export chaperone FliS [K02422]
  motA (FM037_00275): flagellar motor stator protein MotA [K02556]
  pomA (FM037_20705): flagellar motor protein PomA [K02556]
  FM037_00270: OmpA family protein [K02557]
  FM037_20700: OmpA family protein [K02557]
  rpoD (FM037_05800): RNA polymerase primary sigma factor [K03086]
  FM037_09600: flagellar biosynthesis protein FlgP [K09860]
  FM037_09725: sigma-54-dependent Fis family transcriptional regulator [K10941]
  FM037_09735: sigma-54-dependent Fis family transcriptional regulator [K10943]
  FM037_02835: sel1 repeat family protein [K21217]
  FM037_00430: OmpA family protein [K21218]
  FM037_11815: OmpA family protein [K21218]
